Aromatic Compound degradation in Mycobacterium europaeum CSUR P1344
Subsystem of EMBL GEMs Mycobacterium europaeum CSUR P1344, a genome-scale metabolic model of Mycobacterium europaeum CSUR P1344. It holds 9 reactions and 9 genes.
The model file names no subsystems; reactions are grouped by the subsystem or pathway that their identifiers have in BiGG, VMH, KEGG or MetaCyc, so a group may be only a fragment of its pathway.

1. Benzyl alcohol dehydrogenase, EC 1.1.1.90
   NAD+ + Benzyl alcohol <-> H+ + NADH + Benzaldehyde  (cytosol)
   Genes: WP_085242628.1 or WP_090418778.1

2. Benzaldehyde dehydrogenase, EC 1.2.1.29
   H2O + NAD+ + Benzaldehyde -> 2 H+ + NADH + Benzoate  (cytosol)

3. Succinyl:benzoate CoA transferase
   4 H+ + Succinyl-CoA + Benzoate <-> Succinate + Benzoyl-CoA  (cytosol)
   Genes: WP_090422603.1

4. Benzylsuccinate CoA-transferase, EC 2.8.3.15
   Succinyl-CoA + Benzylsuccinate <-> Succinate + Benzylsuccinyl-CoA  (cytosol)
   Genes: WP_090421108.1 and WP_090422477.1

5. Succinyl:4-hydroxybenzoate CoA transferase
   4-Hydroxybenzoate + Succinyl-CoA <-> Succinate + 4 hydroxybenoyl CoA  (cytosol)
   Genes: WP_090422603.1

6. Benzylsuccinyl-CoA dehydrogenase
   FADH2 + E-Phenylitaconyl-CoA -> FAD + Benzylsuccinyl-CoA  (cytosol)
   Genes: WP_090419010.1

7. Benzylsuccinate synthase, EC 4.1.99.11
   Fumarate + Toluene <-> Benzylsuccinate  (cytosol)

8. Phenylitaconyl-CoA hydratase, EC 4.2.1.-
   H2O + E-Phenylitaconyl-CoA <-> (Hydroxymethylphenyl)succinyl-CoA  (cytosol)
   Genes: WP_085238925.1

9. 2-[hydroxy(phenyl)methyl]-succinyl-CoA dehydrogenase
   NAD+ + (Hydroxymethylphenyl)succinyl-CoA <-> H+ + NADH + O-Succinylbenzoyl-CoA  (cytosol)
   Genes: WP_085240639.1 and WP_090421671.1